Pathway: Bacterial secretion system - Erysipelothrix enhydrae
KEGG pathway eeh03070
Organism: Erysipelothrix enhydrae (Prokaryotes > Bacteria > other Bacillota > Erysipelothrix)
Genes are placed on KEGG's reference pathway by orthology. The organism may not use every step.
Only part of this genome's gene assignments is listed here.
Class: Environmental Information Processing > Membrane transport

Genes
- secA (LLS04_02535): preprotein translocase subunit SecA [K03070; EC 7.4.2.8]
- secE (LLS04_02400): preprotein translocase subunit SecE [K03073]
- secG (LLS04_03860): preprotein translocase subunit SecG [K03075]
- secY (LLS04_00615): preprotein translocase subunit SecY [K03076]
- ffh (LLS04_05920): signal recognition particle subunit SRP54 [K03106; EC 3.6.5.4]
- ftsY (LLS04_07860): fused signal recognition particle receptor [K03110]
- yidC (LLS04_03260): YidC/Oxa1 family membrane protein insertase [K03217]
